# 676738284 targets

Organism: Sisymbrium irio
Source: PlantRegMap
Method: promoter motif matches that lie in conserved elements or pass the FunTFBS conservation filter

Targets with a functional binding site (FunTFBS) (84):
676708886, 676709164, 676709832, 676709862, 676710542, 676711706, 676712266, 676712764, 676713278, 676714580, 676715188, 676720534, 676720802, 676721374, 676721396, 676721590, 676721592, 676722392, 676722630, 676723578, 676723684, 676724602, 676725880, 676727092, 676727274,
676727968, 676728130, 676728462, 676728530, 676728544, 676728550, 676728552, 676728576, 676729842, 676731134, 676734128, 676734924, 676735878, 676735886, 676737208, 676737328, 676739430, 676739958, 676740644, 676741332, 676741742, 676742774, 676742860, 676743564, 676744092,
676744266, 676745664, 676746098, 676746144, 676746996, 676748534, 676749394, 676749856, 676753746, 676754462, 676754818, 676757364, 676761618, 676762320, 676763086, 676765386, 676766214, 676766298, 676768794, 676769316, 676770740, 676772074, 676776130, 676776244, 676777826,
676781352, 676781486, 676782144, 676784054, 676784474, 676785230, 676786646, 676790164, 676792906

Targets with a motif in a conserved element (223):
676708092, 676754374, 676758170, 676711186, 676746044, 676730706, 676729664, 676758314, 676784510, 676758168, 676716472, 676718802, 676785786, 676771098, 676755394, 676751426, 676739918, 676752388, 676757574, 676778752, 676776698, 676739928, 676787440, 676759344, 676712216,
676728636, 676753616, 676764430, 676739044, 676781000, 676758822, 676775178, 676726596, 676740084, 676759856, 676722940, 676708470, 676758434, 676708486, 676745698, 676756950, 676746102, 676752830, 676752114, 676714318, 676784522, 676715766, 676740014, 676794772, 676718786,
676717444, 676776270, 676712276, 676733176, 676742844, 676751218, 676788250, 676721138, 676736798, 676714302, 676754362, 676748480, 676758220, 676735518, 676747968, 676742794, 676785682, 676723414, 676709166, 676764644, 676732820, 676762722, 676753552, 676718878, 676720470,
676722218, 676777992, 676789566, 676773158, 676759380, 676729624, 676774110, 676765692, 676773068, 676780198, 676766732, 676716710, 676786488, 676755694, 676725760, 676748176, 676777914, 676727962, 676744286, 676760496, 676752664, 676787794, 676764434, 676751764, 676731438,
676749476, 676749270, 676789414, 676742084, 676737102, 676773040, 676730214, 676728524, 676742510, 676757580, 676717882, 676764538, 676788666, 676740666, 676730580, 676730582, 676710766, 676713602, 676718336, 676717636, 676740012, 676780082, 676762956, 676744150, 676721318,
676794678, 676739790, 676761666, 676783938, 676745652, 676789712, 676721692, 676753674, 676720710, 676730722, 676759738, 676725786, 676766296, 676767220, 676771654, 676752066, 676767686, 676742868, 676761476, 676720564, 676728268, 676742098, 676745962, 676733630, 676749474,
676731002, 676710760, 676728456, 676794954, 676775210, 676761424, 676788092, 676754888, 676741674, 676744614, 676723690, 676759622, 676721574, 676711204, 676715916, 676715424, 676748532, 676742198, 676731076, 676730972, 676730138, 676749268, 676784448, 676717364, 676712562,
676709856, 676759530, 676741130, 676794078, 676792834, 676757038, 676782118, 676765126, 676755536, 676758824, 676750124, 676772060, 676737466, 676749442, 676739380, 676760820, 676713684, 676717890, 676790246, 676762698, 676722198, 676749932, 676782420, 676756580, 676779542,
676745406, 676726918, 676749294, 676759516, 676730720, 676789172, 676710672, 676782494, 676757280, 676772064, 676771054, 676753642, 676712718, 676762512, 676748540, 676792222, 676731416, 676720566, 676742502, 676781480, 676719940, 676742758, 676780054
